L-phenylalanine biosynthesis in Kaistella jeonii

Class: Amino-acid biosynthesis. Proteins placed by automatic annotation (unreviewed entries).

Sub-pathway: phenylpyruvate from prephenate
Step 1 of 1: prephenate dehydratase (EC 4.2.1.51). Genes: OA86_09180 (A0A0C1FA87)
  prephenate + H(+) = 3-phenylpyruvate + CO2 + H2O [RHEA:21648]
